CTP biosynthesis via de novo pathway in Chryseobacterium lacus

Class: Pyrimidine metabolism. Proteins placed by automatic annotation (unreviewed entries).

Sub-pathway: UDP from UMP (UMPK route)
Step 1 of 1: UMP kinase (EC 2.7.4.22). Genes: pyrH (DQ356_07415, A0A368MZ91)
  UMP + ATP = UDP + ADP [RHEA:24400]

Sub-pathway: CTP from UDP
Step 2 of 2: CTP synthase (glutamine hydrolyzing) (EC 6.3.4.2). Genes: pyrG (DQ356_10740, A0A368MVA2)
  UTP + L-glutamine + ATP + H2O = CTP + L-glutamate + ADP + phosphate + 2 H(+) [RHEA:26426]
  UTP + NH4(+) + ATP = CTP + ADP + phosphate + 2 H(+) [RHEA:16597]
  L-glutamine + H2O = L-glutamate + NH4(+) [RHEA:15889]
